Ubiquinone biosynthesis in Halanaerobium hydrogeniformans sapolanicus

Genome GCF_000166415.1 (Clostridia); 2 of 9 orthologous groups present.

- AarF, Probable protein kinase of UbiI (COG0661): HALSA_RS08385 (WP_013406145.1, 554 aa)
- UbiG, 2-polyprenyl-6-hydroxyphenol methylase (COG2227; EC 2.1.1.222): HALSA_RS01815 (WP_013404935.1, 211 aa), HALSA_RS06200 (WP_013405743.1, 256 aa)
Not found in this genome: UbiC (COG3161), UbiA (COG0382), UbiD (COG0043), UbiX (COG0163), UbiH (COG0654), COQ7 (COG2941), COQ4 (COG5031)
